# Protein homeostasis > autophagy > initiation complex > accessory component ATG13

Organism: Eragrostis curvula
Source: MapMan bin assignment (PLAZA 5.0)

Genes assigned to this bin (5):
EJB05_52095, EJB05_20571, EJB05_56673, EJB05_38540, EJB05_29324

Identifier: 19.3.1.2
Parent bin: Protein homeostasis > autophagy > initiation complex
